Glycine and Serine Metabolism in Clostridium taeniosporum 1 k
Subsystem of EMBL GEMs Clostridium taeniosporum 1 k, a genome-scale metabolic model of Clostridium taeniosporum 1 k. It holds 5 reactions and 8 genes.
The model file names no subsystems; reactions are grouped by the subsystem or pathway that their identifiers have in BiGG, VMH, KEGG or MetaCyc, so a group may be only a fragment of its pathway.

reaction | equation | compartment | EC | gene rule | PMID
Phosphoglycerate dehydrogenase | 3-Phospho-D-glycerate + NAD+ -> 3-Phosphohydroxypyruvate + H+ + NADH | cytosol | 1.1.1.95 | WP_069680898.1 | -
Phosphoserine transaminase | 3-Phosphohydroxypyruvate + L-Glutamate -> 2-Oxoglutarate + O-Phospho-L-serine | cytosol | 2.6.1.52 | WP_069680899.1 | -
Phosphoserine phosphatase (L-serine) | H2O + O-Phospho-L-serine -> Phosphate + L-Serine | cytosol | 3.1.3.3 | WP_069679043.1 or WP_069679697.1 or WP_069680206.1 | -
Glycine hydroxymethyltransferase, reversible | L-Serine + 5,6,7,8-Tetrahydrofolate <-> Glycine + H2O + 5,10-Methylenetetrahydrofolate | cytosol | 2.1.2.1 | WP_069679277.1 | -
L-serine deaminase | L-Serine -> Ammonium + Pyruvate | cytosol | 4.3.1.19 | WP_069680589.1 and WP_069680590.1 | -

Genes: WP_069679277.1, WP_069680898.1, WP_069680899.1, WP_069679043.1, WP_069679697.1, WP_069680206.1, WP_069680589.1, WP_069680590.1